A KEGG organism pathway
Organism: Apilactobacillus kunkeei (Prokaryotes > Bacteria > Bacilli > Apilactobacillus)
Projected from a reference pathway through KEGG orthologs, so not all of it need apply to this organism.

## Genes
  APS55_03180: amino acid ABC transporter substrate-binding protein [K02424]
  APS55_06100: RNA polymerase subunit sigma [K03086]

Name of this pathway: Flagellar assembly - Apilactobacillus kunkeei
KEGG pathway lku02040
Class: Cellular Processes > Cell motility
